One subsystem of Gut microbiome atlas model msp_0081, a genome-scale metabolic model of unclassified Prevotella (metagenomic species pangenome msp_0081): 12 reactions.
The model file names no subsystems; reactions are grouped by the subsystem or pathway that their identifiers have in BiGG, VMH, KEGG or MetaCyc, so a group may be only a fragment of its pathway.

- NH3 + Doxifluridine => H2O + H+ + 5'-Deoxy-5-fluorocytidine in the cytosol. 5'-deoxy-5-fluorocytidine aminohydrolase (EC 3.5.4.5), no gene assigned.
- H2O + 5-Fluorodihydrouracil => H+ + 2-Fluoro-3-ureidopropionic acid in the cytosol. 5,6-dihydro-5-fluorouracil amidohydrolase (EC 3.5.2.2), no gene assigned.
- Ribose 1-phosphate + 5-FU <=> Phosphate + H+ + 5-Fluorouridine in the cytosol. 5-fluorouridine:phosphate alpha-D-ribosyltransferase (EC 2.4.2.3), no gene assigned.
- ATP + 5-Fluorouridine <=> ADP + 5-Fluorouridine monophosphate in the cytosol. ATP:5-fluorouridine 5'-phosphotransferase (EC 2.7.1.48), no gene assigned.
- PRPP + 5-FU => PPi + 5-Fluorouridine monophosphate in the cytosol. 5-fluorouridine monophosphate:diphosphate (EC 2.4.2.10), no gene assigned.
- ATP + Floxuridine => ADP + 5-Fluorodeoxyuridine monophosphate in the cytosol. ATP:5-fluorodeoxyuridine 5'-phosphotransferase (EC 2.7.1.21), no gene assigned.
- PRPP + Mercaptopurine <=> PPi + 6-Thioinosine 5'-monophosphate in the cytosol. 6-thioinosine 5'-monophosphate:diphosphate (EC 2.4.2.8), no gene assigned.
- H2O + NAD + 6-Thioinosine 5'-monophosphate <=> NADH + H+ + 6-Thioxanthine 5'-monophosphate in the cytosol. 6-thioinosine 5'-monophosphate:NAD+ oxidoreductase (EC 1.1.1.205), no gene assigned.
- PRPP + 6-Methylmercaptopurine => PPi + 6-Methylthioinosine-5'-monophosphate in the cytosol. 6-methylthiopurine 5'-monophosphate ribonucleotide:diphosphate (EC 2.4.2.8), no gene assigned.
- PRPP + Thioguanine <=> PPi + 6-Thioguanosine monophosphate in the cytosol. 6-thioguanosine monophosphate:diphosphate (EC 2.4.2.8), no gene assigned.
- PPi + AMP + L-Glutamate + H+ + 6-Thioguanosine monophosphate => H2O + ATP + L-Glutamine + 6-Thioxanthine 5'-monophosphate in the cytosol. 6-thioxanthine 5'-monophosphate:L-glutamine amido-ligase (EC 6.3.5.2), no gene assigned.
- H2O + SN-38G => Glucuronate + SN-38 in the cytosol. SN38 glucuronide glucuronosohydrolase (EC 3.2.1.31), no gene assigned.

Subsystem: Drug metabolism - other enzymes